A KEGG organism pathway
Organism: Moellerella wisconsensis (Prokaryotes > Bacteria > Enterobacteria > Moellerella)
Projected from a reference pathway through KEGG orthologs, so not all of it need apply to this organism.

## Reaction sequence 1
1. Acetyl-CoA <=> Acetyl phosphate. Acetyl-CoA + Orthophosphate <=> CoA + Acetyl phosphate (R00230, EC 2.3.1.8). Catalysed by phosphate acetyltransferase: pta (MNY66_09925); putative phosphotransacetylase: MNY66_01665.
2. Acetyl phosphate <=> Acetate. ATP + Acetate <=> ADP + Acetyl phosphate (R00315, EC 2.7.2.1). Catalysed by acetate kinase: ackA (MNY66_09920).

## Reaction sequence 2 (genes listed for only part of it)
1. Acetyl-CoA => Pyruvate. Reaction R01196 or R10866. No gene is listed for this step.
2. Pyruvate => Phosphoenolpyruvate. ATP + Pyruvate + H2O <=> AMP + Phosphoenolpyruvate + Orthophosphate (R00199, EC 2.7.9.2). Catalysed by pyruvate, water dikinase: ppsA (MNY66_06975).
3. Phosphoenolpyruvate => Oxaloacetate. Orthophosphate + Oxaloacetate <=> H2O + Phosphoenolpyruvate + CO2 (R00345, EC 4.1.1.31). Catalysed by phosphoenolpyruvate carboxylase: ppc (MNY66_15315).
4. Oxaloacetate => (S)-Malate. (S)-Malate + NAD+ <=> Oxaloacetate + NADH + H+ (R00342, EC 1.1.1.37). Catalysed by malate dehydrogenase: mdh (MNY66_14430).
5. (S)-Malate <=> Fumarate. (S)-Malate <=> Fumarate + H2O (R01082, EC 4.2.1.2). Catalysed by fumarate hydratase, class II: fumC (MNY66_08225).
6. Fumarate <=> Succinate. Quinone + Succinate <=> Hydroquinone + Fumarate (R02164, EC 1.3.5.1). Catalysed by succinate dehydrogenase flavoprotein subunit: sdhA (MNY66_03845); succinate dehydrogenase iron-sulfur subunit: MNY66_03850; succinate dehydrogenase cytochrome b subunit: sdhC (MNY66_03835); succinate dehydrogenase membrane anchor subunit: sdhD (MNY66_03840); succinate dehydrogenase flavoprotein subunit: frdA (MNY66_01865); succinate dehydrogenase iron-sulfur subunit: MNY66_01860; succinate dehydrogenase subunit C: frdC (MNY66_01855); succinate dehydrogenase subunit D: frdD (MNY66_01850).
7. Succinate => Succinyl-CoA. ATP + Succinate + CoA <=> ADP + Orthophosphate + Succinyl-CoA (R00405, EC 6.2.1.5). Catalysed by succinyl-CoA synthetase alpha subunit: sucD (MNY66_03870); succinyl-CoA synthetase beta subunit: sucC (MNY66_03865).
8. Succinyl-CoA => 2-Oxoglutarate. Reaction R01197. No gene is listed for this step.
9. 2-Oxoglutarate => Isocitrate. Isocitrate + NADP+ <=> 2-Oxoglutarate + CO2 + NADPH + H+ (R00267, EC 1.1.1.42). Catalysed by isocitrate dehydrogenase: icd (MNY66_09255).
10. Isocitrate => cis-Aconitate. Isocitrate <=> cis-Aconitate + H2O (R01900, EC 4.2.1.3). Catalysed by aconitate hydratase 2 / 2-methylisocitrate dehydratase: acnB (MNY66_11125).
11. cis-Aconitate => Citrate. Citrate <=> cis-Aconitate + H2O (R01325, EC 4.2.1.3). Catalysed by aconitate hydratase 2 / 2-methylisocitrate dehydratase: acnB.
12. Citrate => (3S)-Citryl-CoA. Reaction R01322. No gene is listed for this step.
13. (3S)-Citryl-CoA => Oxaloacetate + Acetyl-CoA. Reaction R00354. No gene is listed for this step.

## Further reactions
* Acetyl-CoA => Malonyl-CoA. ATP + Acetyl-CoA + HCO3- <=> ADP + Orthophosphate + Malonyl-CoA (R00742, EC 6.4.1.2). Catalysed by acetyl-CoA carboxylase, biotin carboxylase subunit: accC (MNY66_02010); acetyl-CoA carboxylase carboxyl transferase subunit alpha: accA (MNY66_02825); acetyl-CoA carboxylase carboxyl transferase subunit beta: accD (MNY66_09970); acetyl-CoA carboxylase biotin carboxyl carrier protein: accB (MNY66_02015).
* 10-Formyltetrahydrofolate => 5,10-Methenyltetrahydrofolate. 5,10-Methenyltetrahydrofolate + H2O <=> 10-Formyltetrahydrofolate + H+ (R01655, EC 3.5.4.9). Catalysed by methylenetetrahydrofolate dehydrogenase (NADP+) / methenyltetrahydrofolate cyclohydrolase: folD (MNY66_12185).
* 5,10-Methenyltetrahydrofolate => 5,10-Methylenetetrahydrofolate. 5,10-Methylenetetrahydrofolate + NADP+ <=> 5,10-Methenyltetrahydrofolate + NADPH (R01220, EC 1.5.1.5). Catalysed by methylenetetrahydrofolate dehydrogenase (NADP+) / methenyltetrahydrofolate cyclohydrolase: folD.
* 5,10-Methylenetetrahydrofolate => 5-Methyltetrahydrofolate. 5-Methyltetrahydrofolate + NAD+ <=> 5,10-Methylenetetrahydrofolate + NADH + H+ (R07168, EC 1.5.1.54). Catalysed by methylenetetrahydrofolate reductase (NADH): metF (MNY66_15310).
* Acetate => Acetyl-CoA. ATP + Acetate + CoA <=> AMP + Diphosphate + Acetyl-CoA (R00235, EC 6.2.1.1). Catalysed by acetyl-CoA synthetase: acs (MNY66_00265).

This pathway is Carbon fixation pathways in prokaryotes - Moellerella wisconsensis.
KEGG pathway mwi00720
Class: Metabolism > Energy metabolism

Carbon fixation is an important pathway for autotrophs living in various environments. Plants and cyanobacteria fix CO2 as organic compounds using solar energy mainly by the reductive pentose phosphate cycle (also called Calvin cycle, Calvin-Benson cycle, or Calvin-Benson-Bassham cycle). There are, at least, five additional carbon fixation pathways known to exist in autotrophic bacteria and archaea, which differ in reducing compounds, energy source, and oxygen sensitivity of enzymes. (i) The reductive citric acid cycle (Arnon-Buchanan cycle) is found in microaerophiles and anaerobes, such as green sulfur bacteria. In one complete turn of this cycle, four molecules of CO2 are fixed by the enzymes that are sensitive to oxygen, resulting in the production of one molecule of oxaloacetate, which is itself an intermediate of the cycle. (ii) The reductive acetyl-CoA pathway (Wood-Ljungdahl pathway) is found in strictly anaerobic bacteria and archaea (Proteobacteria, Planctomycetes, Spirochaetes, and Euryarchaeota), some of which are methane-forming. A bifunctional enzyme, carbon monoxide dehydrogenase/acetyl-CoA synthase, catalyzes the reactions from CO2 to CO and from CO2 to a methyl group, and then to generate acetyl-CoA. (iii) The 3-hydroxypropionate bicycle is found in some green non-sulphur bacteria of the family Chloroflexaceae. In one complete turn of this bicycle, three molecules of bicarbonate are converted into one molecule of pyruvate. In addition, this bicycle provides the secondary benefit of useful intermediates for biosynthesis: acetyl-CoA, glyoxylate, and succinyl-CoA. (iv) The hydroxypropionate-hydroxybutyrate cycle is found in aerobic Crenarchaeota, Acidianus, Metallosphaera, and Sulfolobales. Some of the intermediates and the carboxylation reactions are the same as in the 3-hydroxypropionate bicycle. One complete turn of this cycle generates two molecules of acetyl-CoA, one of which is reutilized in the the cycle and the other is removed for cell material biosynthesis. (v) The dicarboxylate-hydroxybutyrate cycle was named after its intermediates: succinate (a kind of dicarboxylate) and hydroxybutyrate. This cycle has been found only in Ignicoccus hospitals, a strictly anaerobic hyperthermophilic archaea. Recent genome study suggests that this cycle may exist in Desulfurococcales (to which Ignicoccus belongs) and Thermoproteales (a taxon close to the origin of archaea). The first half of the cycle, from acetyl-CoA to succinate-CoA, corresponds to the reductive citric acid cycle and the latter half of the cycle, from succinate-CoA to two molecules of acetyl-CoA, corresponds to the hydroxypropionate-hydroxybutyrate cycle.

## Modules complete in this genome
* Phosphate acetyltransferase-acetate kinase pathway, acetyl-CoA => acetate (M00579)
